Pathway: Butanoate metabolism - Vagococcus zengguangii
KEGG pathway vao00650
Organism: Vagococcus zengguangii (Prokaryotes > Bacteria > Bacilli > Vagococcus)
Projected from a reference pathway through KEGG orthologs, so not all of it need apply to this organism.
Class: Metabolism > Carbohydrate metabolism

Ketone body biosynthesis, acetyl-CoA => acetoacetate/3-hydroxybutyrate/acetone (module M00088, partly present):
(1) Acetyl-CoA <=> Acetoacetyl-CoA. 2 Acetyl-CoA <=> CoA + Acetoacetyl-CoA (R00238, EC 2.3.1.9). Catalysed by acetyl-CoA C-acetyltransferase: FA707_00630, FA707_06225, FA707_01600.
(2) Acetoacetyl-CoA + Acetyl-CoA => (S)-3-Hydroxy-3-methylglutaryl-CoA. (S)-3-Hydroxy-3-methylglutaryl-CoA + CoA <=> Acetyl-CoA + H2O + Acetoacetyl-CoA (R01978, EC 2.3.3.10). Catalysed by hydroxymethylglutaryl-CoA synthase: FA707_05135.
(3) (S)-3-Hydroxy-3-methylglutaryl-CoA => Acetoacetate + Acetyl-CoA. Reaction R01360. No gene is listed for this step.
(4) Acetoacetate <=> (R)-3-Hydroxybutanoate. (R)-3-Hydroxybutanoate + NAD+ <=> Acetoacetate + NADH + H+ (R01361, EC 1.1.1.30). Catalysed by 3-hydroxybutyrate dehydrogenase: FA707_00645.
(5) From the product of step 3: Acetoacetate => Acetone. Reaction R01366. No gene is listed for this step.

Further reactions:
Acetoacetyl-CoA <=> Acetoacetate. Acetoacetyl-CoA + Acetate <=> Acetoacetate + Acetyl-CoA (R01359, EC 2.8.3.8). Catalysed by acetate CoA/acetoacetate CoA-transferase alpha subunit: FA707_00635.
Pyruvate => Acetyl-CoA. Acetyl-CoA + Formate <=> CoA + Pyruvate (R00212, EC 2.3.1.54). Catalysed by formate C-acetyltransferase: pflB (FA707_04475).
Pyruvate => Acetyl-CoA. 2 Reduced ferredoxin + Acetyl-CoA + CO2 + 2 H+ <=> 2 Oxidized ferredoxin + Pyruvate + CoA (R01196, EC 1.2.7.1). Catalysed by pyruvate-ferredoxin/flavodoxin oxidoreductase: nifJ (FA707_07510), nifJ (FA707_06375).
Butanal => Butanoyl-CoA. Butanal + CoA + NAD+ <=> Butanoyl-CoA + NADH + H+ (R01172, EC 1.2.1.10). Catalysed by acetaldehyde dehydrogenase / alcohol dehydrogenase: adhE (FA707_09545).
Butanoyl-CoA <=> Butanoic acid. Butanoyl-CoA + Acetate <=> Butanoic acid + Acetyl-CoA (R01179, EC 2.8.3.8). Catalysed by acetate CoA/acetoacetate CoA-transferase alpha subunit: FA707_00635.
Butanoic acid <=> Butanoylphosphate. ATP + Butanoic acid <=> ADP + Butanoylphosphate (R01688, EC 2.7.2.7). Catalysed by butyrate kinase: buk (FA707_06655).
Crotonoyl-CoA <=> (S)-3-Hydroxybutanoyl-CoA. (S)-3-Hydroxybutanoyl-CoA <=> Crotonoyl-CoA + H2O (R03026, EC 4.2.1.150). Catalysed by short-chain-enoyl-CoA hydratase: FA707_01615.
(S)-3-Hydroxybutanoyl-CoA <=> Acetoacetyl-CoA. (S)-3-Hydroxybutanoyl-CoA + NADP+ <=> Acetoacetyl-CoA + NADPH + H+ (R01976, EC 1.1.1.157). Catalysed by 3-hydroxybutyryl-CoA dehydrogenase: FA707_01610.
Glutaconyl-1-CoA => Crotonoyl-CoA. Glutaconyl-1-CoA <=> Crotonoyl-CoA + CO2 (R03028, EC 1.3.8.6, 7.2.4.5). Catalysed by carboxybiotin decarboxylase: FA707_00750; glutaconyl-CoA/methylmalonyl-CoA decarboxylase subunit gamma: FA707_00745.

Compounds on the reference map, across all species:
Pyruvate; Acetyl-CoA; L-Glutamate; 2-Oxoglutarate; Succinate; Succinyl-CoA; Fumarate; Methanol; Butanoyl-CoA; Acetoacetate; Acetone; Succinate semialdehyde; Butanoic acid; Acetoacetyl-CoA; 4-Aminobutanoate; (S)-3-Hydroxy-3-methylglutaryl-CoA; (R)-Malate; Diacetyl; (R)-Acetoin; Crotonoyl-CoA; 4-Hydroxybutanoic acid; (R)-3-Hydroxybutanoate; (S)-3-Hydroxybutanoyl-CoA; Maleic acid; Butanal; (S)-Acetoin; Propan-2-ol; Vinylacetyl-CoA; Glutaconyl-1-CoA; Butanoylphosphate; 2-Hydroxyglutarate; (R,R)-Butane-2,3-diol; (S,S)-Butane-2,3-diol; 2-Hydroxyglutaryl-CoA; (R)-3-Hydroxybutanoyl-CoA; (R)-3-((R)-3-Hydroxybutanoyloxy)butanoate; (S)-2-Acetolactate; 1-Butanol; Poly-beta-hydroxybutyrate; 3-Butynoate; 3-Butyn-1-al; 3-Butyn-1-ol; 4-Hydroxybutyryl-CoA; Methyl acetate; meso-2,3-Butanediol; Propane; Butane

Related pathways:
Glycolysis / Gluconeogenesis; Citrate cycle (TCA cycle); Alanine, aspartate and glutamate metabolism; Arginine and proline metabolism; Pyruvate metabolism; Vitamin B6 metabolism
